Novobiocin biosynthesis - Aquitalea sp. USM4
KEGG pathway aqs00401
Organism: Aquitalea sp. USM4 (Prokaryotes > Bacteria > Betaproteobacteria > Aquitalea)
Genes are placed on KEGG's reference pathway by orthology. The organism may not use every step.
Class: Metabolism > Biosynthesis of other secondary metabolites

## Reactions
* L-Tyrosine <=> 3-(4-Hydroxyphenyl)pyruvate. L-Tyrosine + 2-Oxoglutarate <=> 3-(4-Hydroxyphenyl)pyruvate + L-Glutamate (R00734, EC 2.6.1.57, 2.6.1.9). Catalysed by histidinol-phosphate aminotransferase: DKK66_07500, DKK66_08850, DKK66_09695; aromatic-amino-acid transaminase: DKK66_00165, DKK66_02585.
* Prephenate => 3-(4-Hydroxyphenyl)pyruvate. Prephenate + NAD+ <=> 3-(4-Hydroxyphenyl)pyruvate + CO2 + NADH + H+ (R01728, EC 1.3.1.12). Catalysed by prephenate dehydrogenase: DKK66_12815.

## Compounds on the reference map, across all species
L-Tyrosine; L-Proline; Prephenate; 3-(4-Hydroxyphenyl)pyruvate; Coumermycin A1; Novobiocin; Clorobiocin; 3-Dimethylallyl-4-hydroxyphenylpyruvate; 3-Dimethylallyl-4-hydroxymandelic acid; 3-Dimethylallyl-4-hydroxybenzoate; 3-Dimethylallyl-4-hydroxybenzaldehyde; 3-Dimethylallyl-beta-hydroxy-L-tyrosyl-[pcp]; L-Tyrosyl-[pcp]; beta-Hydroxy-L-tyrosyl-[pcp]; beta-Keto-L-tyrosyl-[pcp]; 2-Hydroxy-beta-keto-L-tyrosyl-[pcp]; 3-Amino-4,7-dihydroxycoumarin; 3-Amino-4,7-dihydroxy-8-chlorocoumarin; L-Prolyl-[pcp]; Chlorobiocic acid; Novclobiocin 105; Novclobiocin 104; Novobiocic acid; Demethyldecarbamoylnovobiocin; Decarbamoylnovobiocin; 3-Methylpyrrole-2,4-dicarboxylic acid; Coumermic acid; Coumermycin D; dTDP-5-dimethyl-L-lyxose; Pyrrole-2-carbonyl-[pcp]; 8-Demethylnovobiocic acid; 5-[[(4,7-Dihydroxy-2-oxo-2H-1-benzopyran-3-yl)amino]carbonyl]-4-methyl-1H-pyrrole-3-carboxylate

## Related pathways
* Arginine and proline metabolism; Phenylalanine, tyrosine and tryptophan biosynthesis; Polyketide sugar unit biosynthesis
